Glycolysis / Gluconeogenesis - Aegilops tauschii (wheat D)
KEGG pathway ats00010
Organism: Aegilops tauschii (wheat D) (Eukaryotes > Plants > Monocots > Grass family)
Genes are placed on KEGG's reference pathway by orthology. The organism may not use every step.
Class: Metabolism > Carbohydrate metabolism

Glycolysis is the process of converting glucose into pyruvate and generating small amounts of ATP (energy) and NADH (reducing power). It is a central pathway that produces important precursor metabolites: six-carbon compounds of glucose-6P and fructose-6P and three-carbon compounds of glycerone-P, glyceraldehyde-3P, glycerate-3P, phosphoenolpyruvate, and pyruvate. Acetyl-CoA, another important precursor metabolite, is produced by oxidative decarboxylation of pyruvate. When the enzyme genes of this pathway are examined in completely sequenced genomes, the reaction steps of three-carbon compounds from glycerone-P to pyruvate form a conserved core module, which is found in almost all organisms and which sometimes contains operon structures in bacterial genomes. Gluconeogenesis is a synthesis pathway of glucose from noncarbohydrate precursors. It is essentially a reversal of glycolysis with minor variations of alternative paths.

[Glycolysis (Embden-Meyerhof pathway), glucose => pyruvate (module M00001, complete in this genome)]
1) alpha-D-Glucose => alpha-D-Glucose 6-phosphate. ATP + alpha-D-Glucose <=> ADP + alpha-D-Glucose 6-phosphate (R01786, EC 2.7.1.1). Catalysed by hexokinase: 109733490, 109736761, 109737843, 109742409, 109759197, 109770855, 109775221, 109781800, 109783982.
2) alpha-D-Glucose 6-phosphate <=> D-Fructose 6-phosphate (R13199, EC 5.3.1.9). Catalysed by glucose-6-phosphate isomerase: 109778459, 109787358.
3) D-Fructose 6-phosphate => D-Fructose 1,6-bisphosphate. ATP + D-Fructose 6-phosphate <=> ADP + D-Fructose 1,6-bisphosphate (R00756, EC 2.7.1.11). Catalysed by 6-phosphofructokinase 1: 109731883, 109734229, 109758516, 109762542, 109776938, 109782789, 109782947.
4) D-Fructose 1,6-bisphosphate <=> Glycerone phosphate + D-Glyceraldehyde 3-phosphate (R01068, EC 4.1.2.13). Catalysed by fructose-bisphosphate aldolase, class I: 109732530, 109732531, 109754009, 109761015, 109769287, 109770387, 109784565.
5) Glycerone phosphate <=> D-Glyceraldehyde 3-phosphate. D-Glyceraldehyde 3-phosphate <=> Glycerone phosphate (R01015, EC 5.3.1.1). Catalysed by triosephosphate isomerase (TIM): 109756737, 109777965.
6) D-Glyceraldehyde 3-phosphate <=> 3-Phospho-D-glyceroyl phosphate. D-Glyceraldehyde 3-phosphate + Orthophosphate + NAD+ <=> 3-Phospho-D-glyceroyl phosphate + NADH + H+ (R01061, EC 1.2.1.12). Catalysed by glyceraldehyde 3-phosphate dehydrogenase (phosphorylating): 109733590, 109753918, 109763733, 109774479.
7) 3-Phospho-D-glyceroyl phosphate <=> 3-Phospho-D-glycerate. ATP + 3-Phospho-D-glycerate <=> ADP + 3-Phospho-D-glyceroyl phosphate (R01512, EC 2.7.2.3). Catalysed by phosphoglycerate kinase: 109741820, 109748724, 109764044, 109779783.
8) 3-Phospho-D-glycerate <=> 2-Phospho-D-glycerate. 2-Phospho-D-glycerate <=> 3-Phospho-D-glycerate (R01518, EC 5.4.2.11, 5.4.2.12). Catalysed by 2,3-bisphosphoglycerate-dependent phosphoglycerate mutase: 109733710, 109741220; 2,3-bisphosphoglycerate-independent phosphoglycerate mutase: 109738298, 109774512; 2,3-bisphosphoglycerate-dependent phosphoglycerate mutase: 109740410, 109781944.
9) 2-Phospho-D-glycerate <=> Phosphoenolpyruvate. 2-Phospho-D-glycerate <=> Phosphoenolpyruvate + H2O (R00658, EC 4.2.1.11). Catalysed by enolase 1/2/3: 109749007, 109753304, 109757391, 109780572, 109784017.
10) Phosphoenolpyruvate => Pyruvate. ATP + Pyruvate <=> ADP + Phosphoenolpyruvate (R00200, EC 2.7.1.40). Catalysed by pyruvate kinase: 109735713, 109739226, 109749741, 109756899, 109761051, 109768051, 109774728, 109782805, 109786565.

[Gluconeogenesis, oxaloacetate => fructose-6P (module M00003, complete in this genome)]
1) Oxaloacetate => Phosphoenolpyruvate. ATP + Oxaloacetate <=> ADP + Phosphoenolpyruvate + CO2 (R00341, EC 4.1.1.49). Catalysed by phosphoenolpyruvate carboxykinase (ATP): 109761682.
2) Phosphoenolpyruvate <=> 2-Phospho-D-glycerate. Reaction R00658 (109749007, 109753304, 109757391, 109780572, 109784017), as in step 9 of module M00001.
3) 2-Phospho-D-glycerate <=> 3-Phospho-D-glycerate. Reaction R01518 (109733710, 109741220, 109738298, 109774512, 109740410, 109781944), as in step 8 of module M00001.
4) 3-Phospho-D-glycerate <=> 3-Phospho-D-glyceroyl phosphate. Reaction R01512 (109741820, 109748724, 109764044, 109779783), as in step 7 of module M00001.
5) 3-Phospho-D-glyceroyl phosphate <=> D-Glyceraldehyde 3-phosphate. Reaction R01061 (109733590, 109753918, 109763733, 109774479), as in step 6 of module M00001.
6) D-Glyceraldehyde 3-phosphate <=> Glycerone phosphate. Reaction R01015 (109756737, 109777965), as in step 5 of module M00001.
7) Glycerone phosphate + D-Glyceraldehyde 3-phosphate <=> D-Fructose 1,6-bisphosphate. Reaction R01068 (109732530, 109732531, 109754009, 109761015, 109769287, 109770387, 109784565), as in step 4 of module M00001.
8) D-Fructose 1,6-bisphosphate => D-Fructose 6-phosphate. D-Fructose 1,6-bisphosphate + H2O <=> D-Fructose 6-phosphate + Orthophosphate (R00762, EC 3.1.3.11). Catalysed by fructose-1,6-bisphosphatase I: 109741479, 109753147, 109753713, 109773559, 109781169, 109787169.

[Pyruvate oxidation, pyruvate => acetyl-CoA (module M00307, complete in this genome)]
1) Pyruvate + Thiamin diphosphate => 2-(alpha-Hydroxyethyl)thiamine diphosphate. Pyruvate + Thiamin diphosphate <=> 2-(alpha-Hydroxyethyl)thiamine diphosphate + CO2 (R00014, EC 1.2.4.1, 4.1.1.1). Catalysed by pyruvate dehydrogenase E1 component subunit alpha: 109733828, 109773255, 109773352; pyruvate dehydrogenase E1 component subunit beta: 109736067, 109774306, 109781787, 109785355; pyruvate decarboxylase: 109733433, 109756002, 109773867, 109777039, 109785840, 109785842.
2) 2-(alpha-Hydroxyethyl)thiamine diphosphate + Enzyme N6-(lipoyl)lysine <=> [Dihydrolipoyllysine-residue acetyltransferase] S-acetyldihydrolipoyllysine + Thiamin diphosphate (R03270, EC 1.2.4.1). Catalysed by pyruvate dehydrogenase E1 component subunit alpha: 109733828, 109773255, 109773352; pyruvate dehydrogenase E1 component subunit beta: 109736067, 109774306, 109781787, 109785355.
3) [Dihydrolipoyllysine-residue acetyltransferase] S-acetyldihydrolipoyllysine <=> Acetyl-CoA + Enzyme N6-(dihydrolipoyl)lysine. Acetyl-CoA + Enzyme N6-(dihydrolipoyl)lysine <=> CoA + [Dihydrolipoyllysine-residue acetyltransferase] S-acetyldihydrolipoyllysine (R02569, EC 2.3.1.12). Catalysed by pyruvate dehydrogenase E2 component (dihydrolipoyllysine-residue acetyltransferase): 109737392, 109750610, 109752264, 109766151, 109772031, 109784254.
  Alternative to steps 1-3: Pyruvate => Acetyl-CoA. Pyruvate + CoA + NAD+ <=> Acetyl-CoA + CO2 + NADH + H+ (R00209, EC 1.2.1.104). Catalysed by pyruvate dehydrogenase E1 component subunit alpha: 109733828, 109773255, 109773352; pyruvate dehydrogenase E1 component subunit beta: 109736067, 109774306, 109781787, 109785355; dihydrolipoyl dehydrogenase: 109767106, 109767658, 109770946; pyruvate dehydrogenase E2 component (dihydrolipoyllysine-residue acetyltransferase): 109737392, 109750610, 109752264, 109766151, 109772031, 109784254.
4) Enzyme N6-(dihydrolipoyl)lysine <=> Enzyme N6-(lipoyl)lysine. Enzyme N6-(dihydrolipoyl)lysine + NAD+ <=> Enzyme N6-(lipoyl)lysine + NADH + H+ (R07618, EC 1.8.1.4). Catalysed by dihydrolipoyl dehydrogenase: 109767106, 109767658, 109770946.

[Further reactions]
  alpha-D-Glucose <=> beta-D-Glucose (R01602, EC 5.1.3.3). Catalysed by aldose 1-epimerase: 109731783, 109731786, 109731787, 109731789, 109731790, 109731794, 109732018, 109743298, 109748157, 109765784, 123493445.
  beta-D-Glucose => beta-D-Glucose 6-phosphate. ATP + beta-D-Glucose <=> ADP + beta-D-Glucose 6-phosphate (R01600, EC 2.7.1.1). Catalysed by hexokinase: 109733490, 109736761, 109737843, 109742409, 109759197, 109770855, 109775221, 109781800, 109783982.
  alpha-D-Glucose 6-phosphate <=> beta-D-Glucose 6-phosphate (R02739, EC 5.1.3.15, 5.3.1.9). Catalysed by glucose-6-phosphate 1-epimerase: 109736902, 109746426, 109770587, 109777736, 109778970, 109782088; glucose-6-phosphate isomerase: 109778459, 109787358.
  alpha-D-Glucose 6-phosphate <=> beta-D-Fructose 6-phosphate (R02740, EC 5.3.1.9). Catalysed by glucose-6-phosphate isomerase: 109778459, 109787358.
  D-Fructose 6-phosphate <=> D-Fructose 1,6-bisphosphate. Diphosphate + D-Fructose 6-phosphate <=> Orthophosphate + D-Fructose 1,6-bisphosphate (R00764, EC 2.7.1.90). Catalysed by diphosphate-dependent phosphofructokinase: 109735914, 109739895, 109763493, 109780038, 109783766.
  D-Glyceraldehyde 3-phosphate => 3-Phospho-D-glycerate. D-Glyceraldehyde 3-phosphate + NADP+ + H2O <=> 3-Phospho-D-glycerate + NADPH + H+ (R01058, EC 1.2.1.9). Catalysed by glyceraldehyde-3-phosphate dehydrogenase (NADP+): 109779646.
  2,3-Bisphospho-D-glycerate => 2-Phospho-D-glycerate. 2,3-Bisphospho-D-glycerate + H2O <=> 2-Phospho-D-glycerate + Orthophosphate (R09532, EC 3.1.3.80). Catalysed by multiple inositol-polyphosphate phosphatase / 2,3-bisphosphoglycerate 3-phosphatase: 109744068.
  Pyruvate <=> Phosphoenolpyruvate. ATP + Pyruvate + Orthophosphate <=> AMP + Phosphoenolpyruvate + Diphosphate (R00206, EC 2.7.9.1). Catalysed by pyruvate, orthophosphate dikinase: 109774058.
  Acetate => Acetyl-CoA. ATP + Acetate + CoA <=> AMP + Diphosphate + Acetyl-CoA (R00235, EC 6.2.1.1). Catalysed by acetyl-CoA synthetase: 109740012, 109755350; acetate/butyrate---CoA ligase: 109737755, 109737766.
  2-(alpha-Hydroxyethyl)thiamine diphosphate => Acetaldehyde. Acetaldehyde + Thiamin diphosphate <=> 2-(alpha-Hydroxyethyl)thiamine diphosphate (R00755, EC 4.1.1.1). Catalysed by pyruvate decarboxylase: 109733433, 109756002, 109773867, 109777039, 109785840, 109785842.
  Acetaldehyde <=> Acetate. Acetaldehyde + NAD+ + H2O <=> Acetate + NADH + H+ (R00710, EC 1.2.1.3). Catalysed by aldehyde dehydrogenase (NAD+): 109736031, 109739528, 109740989, 109749016, 109760664, 109769924, 109785193; aldehyde dehydrogenase family 7 member A1: 109774117.
  (S)-Lactate <=> Pyruvate. (S)-Lactate + NAD+ <=> Pyruvate + NADH + H+ (R00703, EC 1.1.1.27). Catalysed by L-lactate dehydrogenase: 109759088, 109774746, 109780092.
  Ethanol <=> Acetaldehyde. Ethanol + NADP+ <=> Acetaldehyde + NADPH + H+ (R00746, EC 1.1.1.2). Catalysed by alcohol dehydrogenase (NADP+): 109742647, 109745552, 109748209, 109751157, 109751158, 109751159, 109751161, 109751164, 109751166, 109760025, 109760026, 109768050, 109786214, 123493344.
  Ethanol <=> Acetaldehyde. Ethanol + NAD+ <=> Acetaldehyde + NADH + H+ (R00754, EC 1.1.1.1). Catalysed by alcohol dehydrogenase: 109731805, 109772750; S-(hydroxymethyl)glutathione dehydrogenase / alcohol dehydrogenase: 109734537, 109756018, 109779034, 109784312; alcohol dehydrogenase class-P: 109760745, 109760746, 109760747, 109770107, 109781498.
  D-Glucose 1-phosphate <=> alpha-D-Glucose 6-phosphate (R00959, EC 5.4.2.2). Catalysed by phosphoglucomutase: 109764333.

[Compounds on the reference map, across all species]
Pyruvate; Acetyl-CoA; D-Glucose; Acetate; Oxaloacetate; Thiamin diphosphate; Phosphoenolpyruvate; Acetaldehyde; D-Fructose 6-phosphate; D-Glucose 1-phosphate; Glycerone phosphate; D-Glyceraldehyde 3-phosphate; (S)-Lactate; 3-Phospho-D-glycerate; beta-D-Glucose; 3-Phospho-D-glyceroyl phosphate; alpha-D-Glucose; D-Fructose 1,6-bisphosphate; Ethanol; 2-Phospho-D-glycerate; alpha-D-Glucose 6-phosphate; 2,3-Bisphospho-D-glycerate; beta-D-Glucose 6-phosphate; Salicin; 2-(alpha-Hydroxyethyl)thiamine diphosphate; Arbutin; Arbutin 6-phosphate; Salicin 6-phosphate; Enzyme N6-(lipoyl)lysine; Enzyme N6-(dihydrolipoyl)lysine; [Dihydrolipoyllysine-residue acetyltransferase] S-acetyldihydrolipoyllysine

[Modules complete in this genome]
  Glycolysis, core module involving three-carbon compounds (M00002)
  Gluconeogenesis, oxaloacetate => fructose-6P (M00003)
  Glycolysis (Embden-Meyerhof pathway), glucose => pyruvate (M00001)
  Pyruvate oxidation, pyruvate => acetyl-CoA (M00307)

[Related pathways]
  Citrate cycle (TCA cycle); Pentose phosphate pathway; Starch and sucrose metabolism; Pyruvate metabolism; Propanoate metabolism; Carbon fixation by Calvin cycle
